A KEGG organism pathway
Organism: Mycobacterium kubicae (Prokaryotes > Bacteria > Actinomycetota > Mycobacterium)
The steps and any description are KEGG's general ones. This genome's genes are matched to them by orthology.

Reaction sequence 1 (genes listed for only part of it)
1. Sulfur-carrier protein => Adenylyl-[sulfur-carrier protein]. Reaction R07459. No gene is listed for this step.
2. Adenylyl-[sulfur-carrier protein] => Thiocarboxy-[sulfur-carrier protein]. Reaction R07461. No gene is listed for this step.
3. New starting compound: Glycine => Iminoglycine. Glycine + Oxygen <=> Iminoglycine + Hydrogen peroxide (R07463, EC 1.4.3.19). Catalysed by glycine oxidase: thiO (I2456_03710).
4. 1-Deoxy-D-xylulose 5-phosphate + Iminoglycine + Thiocarboxy-[sulfur-carrier protein] => 2-[(2R,5Z)-2-Carboxy-4-methylthiazol-5(2H)-ylidene]ethyl phosphate. 1-Deoxy-D-xylulose 5-phosphate + Iminoglycine + Thiocarboxy-[sulfur-carrier protein] <=> 2-[(2R,5Z)-2-Carboxy-4-methylthiazol-5(2H)-ylidene]ethyl phosphate + Sulfur-carrier protein + 2 H2O (R10247, EC 2.8.1.10). Catalysed by thiazole synthase: I2456_03720.
5. 2-[(2R,5Z)-2-Carboxy-4-methylthiazol-5(2H)-ylidene]ethyl phosphate => 2-(2-Carboxy-4-methylthiazol-5-yl)ethyl phosphate. Reaction R09977. No gene is listed for this step.
6. New starting compound: Aminoimidazole ribotide => 4-Amino-2-methyl-5-(phosphooxymethyl)pyrimidine. Aminoimidazole ribotide + S-Adenosyl-L-methionine <=> 4-Amino-2-methyl-5-(phosphooxymethyl)pyrimidine + 5'-Deoxyadenosine + L-Methionine + Formate + CO (R03472, EC 4.1.99.17). Catalysed by phosphomethylpyrimidine synthase: thiC (I2456_03805).
7. 4-Amino-2-methyl-5-(phosphooxymethyl)pyrimidine => 4-Amino-5-hydroxymethyl-2-methylpyrimidine diphosphate. ATP + 4-Amino-2-methyl-5-(phosphooxymethyl)pyrimidine <=> ADP + 4-Amino-5-hydroxymethyl-2-methylpyrimidine diphosphate (R04509, EC 2.7.4.7). Catalysed by hydroxymethylpyrimidine/phosphomethylpyrimidine kinase: thiD (I2456_03800).
8. 4-Amino-5-hydroxymethyl-2-methylpyrimidine diphosphate + 2-(2-Carboxy-4-methylthiazol-5-yl)ethyl phosphate => Thiamin monophosphate. 4-Amino-5-hydroxymethyl-2-methylpyrimidine diphosphate + 2-(2-Carboxy-4-methylthiazol-5-yl)ethyl phosphate <=> Thiamin monophosphate + Diphosphate + CO2 (R10712, EC 2.5.1.3). Catalysed by thiamine-phosphate pyrophosphorylase: I2456_03705.
9. Thiamin monophosphate => Thiamin diphosphate. ATP + Thiamin monophosphate <=> ADP + Thiamin diphosphate (R00617, EC 2.7.4.16). Catalysed by thiamine-monophosphate kinase: I2456_08835.

Reaction sequence 2 (genes listed for only part of it)
1. 5-(2-Hydroxyethyl)-4-methylthiazole => 4-Methyl-5-(2-phosphooxyethyl)thiazole. Reaction R04448. No gene is listed for this step.
2. New starting compound: 4-Amino-5-hydroxymethyl-2-methylpyrimidine => 4-Amino-2-methyl-5-(phosphooxymethyl)pyrimidine. ATP + 4-Amino-5-hydroxymethyl-2-methylpyrimidine <=> ADP + 4-Amino-2-methyl-5-(phosphooxymethyl)pyrimidine (R03471, EC 2.7.1.49). Catalysed by hydroxymethylpyrimidine/phosphomethylpyrimidine kinase: thiD.
3. 4-Amino-2-methyl-5-(phosphooxymethyl)pyrimidine => 4-Amino-5-hydroxymethyl-2-methylpyrimidine diphosphate. Reaction R04509 (thiD), as in step 7 of reaction sequence 1.
4. 4-Amino-5-hydroxymethyl-2-methylpyrimidine diphosphate + 4-Methyl-5-(2-phosphooxyethyl)thiazole => Thiamin monophosphate. 4-Amino-5-hydroxymethyl-2-methylpyrimidine diphosphate + 4-Methyl-5-(2-phosphooxyethyl)thiazole <=> Diphosphate + Thiamin monophosphate (R03223, EC 2.5.1.3). Catalysed by thiamine-phosphate pyrophosphorylase: I2456_03705.

Further reactions
- Thiamin monophosphate => Thiamine. Thiamin monophosphate + H2O <=> Thiamine + Orthophosphate (R02135, EC 3.1.3.100). Catalysed by ribosome biogenesis GTPase / thiamine phosphate phosphatase: rsgA (I2456_06760).
- Thiamin diphosphate => Thiamin monophosphate. Thiamin diphosphate + H2O <=> Thiamin monophosphate + Orthophosphate (R00615, EC 3.6.1.-). Catalysed by ribosome biogenesis GTPase / thiamine phosphate phosphatase: rsgA.
- Thiamin diphosphate => Thiamin triphosphate. Thiamin diphosphate + ADP <=> Thiamin triphosphate + AMP (R11319, EC 2.7.4.3). Catalysed by adenylate kinase: I2456_05480.
- D-Glyceraldehyde 3-phosphate + Pyruvate => 1-Deoxy-D-xylulose 5-phosphate. Pyruvate + D-Glyceraldehyde 3-phosphate <=> 1-Deoxy-D-xylulose 5-phosphate + CO2 (R05636, EC 2.2.1.7). Catalysed by 1-deoxy-D-xylulose-5-phosphate synthase: I2456_10000.
- [Enzyme]-cysteine + L-Cysteine => [Enzyme]-S-sulfanylcysteine. [Enzyme]-cysteine + L-Cysteine <=> [Enzyme]-S-sulfanylcysteine + L-Alanine (R07460, EC 2.8.1.7). Catalysed by cysteine desulfurase: I2456_08590.

This pathway is Thiamine metabolism - Mycobacterium kubicae.
KEGG pathway mku00730
Class: Metabolism > Metabolism of cofactors and vitamins
